# Tryptophan metabolism - Flavobacterium enshiense
KEGG pathway feh00380
Organism: Flavobacterium enshiense (Prokaryotes > Bacteria > Bacteroidota > Flavobacterium)
Derived from the reference map by orthology, which does not show that the pathway is active here.
Class: Metabolism > Amino acid metabolism

[Tryptophan metabolism, tryptophan => kynurenine => 2-aminomuconate (module M00038, partly present)]
1. L-Tryptophan => L-Formylkynurenine. L-Tryptophan + Oxygen <=> L-Formylkynurenine (R00678, EC 1.13.11.11). Catalysed by tryptophan 2,3-dioxygenase: LZF87_02655.
2. L-Formylkynurenine => L-Kynurenine. Reaction R01959. No gene is listed for this step.
3. L-Kynurenine => 3-Hydroxy-L-kynurenine. L-Kynurenine + Oxygen + NADPH + H+ <=> 3-Hydroxy-L-kynurenine + NADP+ + H2O (R01960, EC 1.14.13.9). Catalysed by kynurenine 3-monooxygenase: LZF87_05585.
4. 3-Hydroxy-L-kynurenine => 3-Hydroxyanthranilate. 3-Hydroxy-L-kynurenine + H2O <=> 3-Hydroxyanthranilate + L-Alanine (R02668, EC 3.7.1.3). Catalysed by kynureninase: kynU (LZF87_05575).
5. 3-Hydroxyanthranilate => 2-Amino-3-carboxymuconate semialdehyde. 3-Hydroxyanthranilate + Oxygen <=> 2-Amino-3-carboxymuconate semialdehyde (R02665, EC 1.13.11.6). Catalysed by 3-hydroxyanthranilate 3,4-dioxygenase: LZF87_02925.
6. 2-Amino-3-carboxymuconate semialdehyde => 2-Aminomuconate semialdehyde. Reaction R04323. No gene is listed for this step.
7. 2-Aminomuconate semialdehyde => 2-Aminomuconate. Reaction R03889. No gene is listed for this step.

[Further reactions]
  3-Hydroxyanthranilate => Cinnavalininate. 2 3-Hydroxyanthranilate + 4 Oxygen <=> Cinnavalininate + 2 Superoxide + 2 Hydrogen peroxide + 2 H+ (R02670, EC 1.11.1.21). Catalysed by catalase-peroxidase: katG (LZF87_13685).
  3-Indoleacetonitrile => Indole-3-acetate. 3-Indoleacetonitrile + 2 H2O <=> Indole-3-acetate + Ammonia (R03093, EC 3.5.5.1). Catalysed by nitrilase: LZF87_10420.
  L-Formylkynurenine => Formylanthranilate. L-Formylkynurenine + H2O <=> Formylanthranilate + L-Alanine (R03936, EC 3.7.1.3). Catalysed by kynureninase: kynU.
  L-Kynurenine => Anthranilate. L-Kynurenine + H2O <=> Anthranilate + L-Alanine (R00987, EC 3.7.1.3). Catalysed by kynureninase: kynU.
  2-Oxoadipate => Glutaryl-CoA. 2-Oxoadipate + CoA + NAD+ <=> Glutaryl-CoA + CO2 + NADH + H+ (R01933, EC 1.2.1.-). Catalysed by dihydrolipoyl dehydrogenase: lpdA (LZF87_09430), lpdA (LZF87_11450); 2-oxoglutarate dehydrogenase E2 component (dihydrolipoamide succinyltransferase): LZF87_00375, odhB (LZF87_04475), LZF87_07335.
  Glutaryl-CoA => Crotonoyl-CoA. Glutaryl-CoA + Electron-transferring flavoprotein <=> Crotonoyl-CoA + Reduced electron-transferring flavoprotein + CO2 (R02488, EC 1.3.8.6). Catalysed by glutaryl-CoA dehydrogenase: LZF87_04880.
  Acetoacetyl-CoA => Acetyl-CoA. 2 Acetyl-CoA <=> CoA + Acetoacetyl-CoA (R00238, EC 2.3.1.9). Catalysed by acetyl-CoA C-acetyltransferase: LZF87_09705.
